Pathway: Glutathione metabolism - Burkholderia contaminans
KEGG pathway bcon00480
Organism: Burkholderia contaminans (Prokaryotes > Bacteria > Betaproteobacteria > Burkholderia)
Derived from the reference map by orthology, which does not show that the pathway is active here.
Class: Metabolism > Metabolism of other amino acids

## Glutathione biosynthesis, glutamate => glutathione (module M00118, complete in this genome)
1) L-Glutamate => gamma-L-Glutamyl-L-cysteine. ATP + L-Glutamate + L-Cysteine <=> ADP + Orthophosphate + gamma-L-Glutamyl-L-cysteine (R00894, EC 6.3.2.2). Catalysed by glutamate---cysteine ligase: NL30_27415, NL30_14425, NL30_28925; glutamate---cysteine ligase / carboxylate-amine ligase: NL30_19160.
2) gamma-L-Glutamyl-L-cysteine => Glutathione. ATP + gamma-L-Glutamyl-L-cysteine + Glycine <=> ADP + Orthophosphate + Glutathione (R00497, EC 6.3.2.3). Catalysed by glutathione synthase: NL30_27410.

## Further reactions
- 5-Oxoproline => L-Glutamate. ATP + 5-Oxoproline + 2 H2O <=> ADP + Orthophosphate + L-Glutamate (R00251, EC 3.5.2.9). Catalysed by 5-oxoprolinase (ATP-hydrolysing): NL30_22905; 5-oxoprolinase (ATP-hydrolysing) subunit A: NL30_28280; 5-oxoprolinase (ATP-hydrolysing) subunit B: NL30_28270; 5-oxoprolinase (ATP-hydrolysing) subunit C: NL30_28275.
- NADPH + Glutathione disulfide => NADP+ + Glutathione. 2 Glutathione + NADP+ <=> Glutathione disulfide + NADPH + H+ (R00115, EC 1.8.1.7). Catalysed by glutathione reductase (NADPH): NL30_28110.
- Glutathione => Glutathione disulfide. Hydrogen peroxide + 2 Glutathione <=> Glutathione disulfide + 2 H2O (R00274, EC 1.11.1.9). Catalysed by glutathione peroxidase: NL30_12630, NL30_35200.
- Glutathione => Cys-Gly + L-Glutamate. Glutathione + H2O <=> Cys-Gly + L-Glutamate (R00494, EC 3.4.19.13). Catalysed by gamma-glutamyltranspeptidase / glutathione hydrolase: NL30_27500, NL30_32705, NL30_06050, NL30_33560, NL30_02555, NL30_26460.
- Cys-Gly => Glycine + L-Cysteine. Cys-Gly + H2O <=> L-Cysteine + Glycine (R00899, EC 3.4.11.1, 3.4.11.2). Catalysed by leucyl aminopeptidase: NL30_30575; aminopeptidase N: NL30_20215, pepN (NL30_10590).
- Glutathione + L-Amino acid => (5-L-Glutamyl)-L-amino acid + Cys-Gly. Glutathione + L-Amino acid <=> Cys-Gly + (5-L-Glutamyl)-L-amino acid (R01262, EC 2.3.2.2). Catalysed by gamma-glutamyltranspeptidase / glutathione hydrolase: NL30_27500, NL30_32705, NL30_06050, NL30_33560, NL30_02555, NL30_26460.
- RX + Glutathione => R-S-Glutathione. RX + Glutathione <=> Halide + R-S-Glutathione (R03522, EC 2.5.1.18). Catalysed by glutathione S-transferase: NL30_28245, NL30_21960, NL30_21885, NL30_33855, NL30_14355, NL30_14385, NL30_27810, NL30_27850, NL30_29170, NL30_07465, NL30_34580, NL30_23810, NL30_07955, NL30_16995, NL30_21415, NL30_17125, NL30_22360, NL30_20620, NL30_22835.
- R-S-Glutathione => R-S-Cysteinylglycine + L-Glutamate. R-S-Glutathione + H2O <=> R-S-Cysteinylglycine + L-Glutamate (R03916, EC 2.3.2.2). Catalysed by gamma-glutamyltranspeptidase / glutathione hydrolase: NL30_27500, NL30_32705, NL30_06050, NL30_33560, NL30_02555, NL30_26460.
- R-S-Cysteinylglycine => S-Substituted L-cysteine + Glycine. R-S-Cysteinylglycine + H2O <=> S-Substituted L-cysteine + Glycine (R04951, EC 3.4.11.1, 3.4.11.2). Catalysed by leucyl aminopeptidase: NL30_30575; aminopeptidase N: NL30_20215, pepN.
- Glutathione <=> Cys-Gly + 5-Oxoproline (R11861, EC 4.3.2.7). Catalysed by glutathione-specific gamma-glutamylcyclotransferase: NL30_26570.
- Glutathione => Glutathione disulfide. 2 Glutathione + ROOH <=> Glutathione disulfide + H2O + ROH (R12578, EC 1.11.1.27). Catalysed by glutaredoxin/glutathione-dependent peroxiredoxin: NL30_21255.
- NADP+ => NADPH. Isocitrate + NADP+ <=> 2-Oxoglutarate + CO2 + NADPH + H+ (R00267, EC 1.1.1.42). Catalysed by isocitrate dehydrogenase: NL30_30865, NL30_30870.
- NADP+ => NADPH. 6-Phospho-D-gluconate + NADP+ <=> D-Ribulose 5-phosphate + CO2 + NADPH + H+ (R01528, EC 1.1.1.44). Catalysed by 6-phosphogluconate dehydrogenase: NL30_07665.
- NADP+ => NADPH. beta-D-Glucose 6-phosphate + NADP+ <=> D-Glucono-1,5-lactone 6-phosphate + NADPH + H+ (R02736, EC 1.1.1.363, 1.1.1.49). Catalysed by glucose-6-phosphate 1-dehydrogenase: NL30_16815, NL30_10990.
- L-Ornithine => Putrescine. L-Ornithine <=> Putrescine + CO2 (R00670, EC 4.1.1.17). Catalysed by ornithine decarboxylase: NL30_07145.
- Putrescine => Spermidine. S-Adenosylmethioninamine + Putrescine <=> 5'-Methylthioadenosine + Spermidine (R01920, EC 2.5.1.16). Catalysed by spermidine synthase: NL30_01825, NL30_20910, NL30_37390.
- Cadaverine => Aminopropylcadaverine. S-Adenosylmethioninamine + Cadaverine <=> 5'-Methylthioadenosine + Aminopropylcadaverine (R08359, EC 2.5.1.16). Catalysed by spermidine synthase: NL30_01825, NL30_20910, NL30_37390.

## Compounds on the reference map, across all species
NADPH; NADP+; Acetyl-CoA; L-Glutamate; Glycine; Glutathione; Ascorbate; L-Ornithine; L-Cysteine; Glutathione disulfide; Putrescine; L-Amino acid; Spermidine; gamma-L-Glutamyl-L-cysteine; Spermine; RX; Cys-Gly; Cadaverine; 5-Oxoproline; Trypanothione; R-S-Glutathione; Trypanothione disulfide; Bis-gamma-glutamylcystine; (5-L-Glutamyl)-L-amino acid; Dehydroascorbate; S-Substituted L-cysteine; S-Substituted N-acetyl-L-cysteine; R-S-Cysteinylglycine; Glutathionylspermidine; Glutathionylspermine; Bis(glutathionyl)spermine; Bis(glutathionyl)spermine disulfide; Aminopropylcadaverine; Glutathionylaminopropylcadaverine; Homotrypanothione; Homotrypanothione disulfide; Tryparedoxin; Tryparedoxin disulfide

## Modules complete in this genome
- Glutathione biosynthesis, glutamate => glutathione (M00118)

## Related pathways
- Arginine biosynthesis; Alanine, aspartate and glutamate metabolism; Cysteine and methionine metabolism; Taurine and hypotaurine metabolism; Cyanoamino acid metabolism
